Galactose metabolism in Kaistella haifensis DSM 19056

Class: Carbohydrate metabolism. Proteins placed by automatic annotation (unreviewed entries).

Member: UDP-glucose 4-epimerase (EC 5.1.3.2). Genes: AP75_11380 (A0A246B7Q0)
  UDP-alpha-D-glucose = UDP-alpha-D-galactose [RHEA:22168]
